# RNA biosynthesis > organelle machinery > RNA polymerase activities > plastid-encoded RNA polymerase (PEP) complex > core components > core component RpoC1

Organism: Populus trichocarpa
Source: MapMan bin assignment (PLAZA 5.0)

Genes assigned to this bin (2):
- Potri.019G028000
- LOC127903912 (DNA-directed RNA polymerase subunit beta')

Identifier: 15.6.1.2.1.3
Parent bin: RNA biosynthesis > organelle machinery > RNA polymerase activities > plastid-encoded RNA polymerase (PEP) complex > core components
